Organism: Oncorhynchus kisutch. Proteins placed by automatic annotation (unreviewed entries).

Member: galactosylceramidase (EC 3.2.1.46); glucosylceramidase (EC 3.2.1.45). Genes: GBA1 (A0A8C7K2N6)
  cholesteryl 3-beta-D-glucoside + H2O = cholesterol + D-glucose [RHEA:11956]
  a beta-D-galactosyl-(1<->1')-N-acylsphing-4-enine + H2O = D-galactose + an N-acylsphing-4-enine [RHEA:14297]
  a beta-D-glucosyl-(1<->1')-N-acylsphing-4-enine + cholesterol = cholesteryl 3-beta-D-glucoside + an N-acylsphing-4-enine [RHEA:58264]
  a beta-D-glucosyl-(1<->1')-N-acylsphing-4-enine + H2O = an N-acylsphing-4-enine + D-glucose [RHEA:13269]
  beta-D-glucosyl-N-(9Z-octadecenoyl)-sphing-4E-enine + cholesterol = N-(9Z-octadecenoyl)-sphing-4-enine + cholesteryl 3-beta-D-glucoside [RHEA:58324]
  a beta-D-galactosyl-(1<->1')-N-acylsphing-4-enine + cholesterol = cholesteryl 3-beta-D-galactoside + an N-acylsphing-4-enine [RHEA:70235]
  1-(beta-D-galactosyl)-N-dodecanoylsphing-4-enine + cholesterol = cholesteryl 3-beta-D-galactoside + N-dodecanoylsphing-4-enine [RHEA:70255]
  beta-D-glucosyl-N-dodecanoylsphing-4-enine + cholesterol = N-dodecanoylsphing-4-enine + cholesteryl 3-beta-D-glucoside [RHEA:70307]
  a beta-D-xylosyl-(1<->1')-N-acylsphing-4-enine + cholesterol = cholesteryl 3-beta-D-xyloside + an N-acylsphing-4-enine [RHEA:70239]
  beta-D-glucosyl-(1<->1)-N-octadecanoylsphing-4-enine + cholesterol = cholesteryl 3-beta-D-glucoside + N-octadecanoylsphing-4-enine [RHEA:70311]
  beta-D-xylosyl-(1<->1')-N-(9Z-octadecenoyl)-sphing-4-enine + cholesterol = cholesteryl 3-beta-D-xyloside + N-(9Z-octadecenoyl)-sphing-4-enine [RHEA:70251]
  beta-D-glucosyl-N-octanoylsphing-4E-enine + cholesterol = N-octanoylsphing-4-enine + cholesteryl 3-beta-D-glucoside [RHEA:70303]
  beta-D-glucosyl-(1<->1')-N-(15Z-tetracosenoyl)-sphing-4-enine + cholesterol = N-(15Z-tetracosenoyl)-sphing-4-enine + cholesteryl 3-beta-D-glucoside [RHEA:70315]
Member: galactosylceramidase (EC 3.2.1.46); glucosylceramidase (EC 3.2.1.45). Genes: GBA1 (A0A8C7K543)
  cholesteryl 3-beta-D-glucoside + H2O = cholesterol + D-glucose [RHEA:11956]
  a beta-D-glucosyl-(1<->1')-N-acylsphing-4-enine + cholesterol = cholesteryl 3-beta-D-glucoside + an N-acylsphing-4-enine [RHEA:58264]
  beta-D-glucosyl-N-(9Z-octadecenoyl)-sphing-4E-enine + cholesterol = N-(9Z-octadecenoyl)-sphing-4-enine + cholesteryl 3-beta-D-glucoside [RHEA:58324]
  a beta-D-galactosyl-(1<->1')-N-acylsphing-4-enine + cholesterol = cholesteryl 3-beta-D-galactoside + an N-acylsphing-4-enine [RHEA:70235]
  a beta-D-galactosyl-(1<->1')-N-acylsphing-4-enine + H2O = D-galactose + an N-acylsphing-4-enine [RHEA:14297]
  a beta-D-glucosyl-(1<->1')-N-acylsphing-4-enine + H2O = an N-acylsphing-4-enine + D-glucose [RHEA:13269]
  1-(beta-D-galactosyl)-N-dodecanoylsphing-4-enine + cholesterol = cholesteryl 3-beta-D-galactoside + N-dodecanoylsphing-4-enine [RHEA:70255]
  a beta-D-xylosyl-(1<->1')-N-acylsphing-4-enine + cholesterol = cholesteryl 3-beta-D-xyloside + an N-acylsphing-4-enine [RHEA:70239]
  beta-D-glucosyl-N-octanoylsphing-4E-enine + cholesterol = N-octanoylsphing-4-enine + cholesteryl 3-beta-D-glucoside [RHEA:70303]
  beta-D-glucosyl-(1<->1')-N-(15Z-tetracosenoyl)-sphing-4-enine + cholesterol = N-(15Z-tetracosenoyl)-sphing-4-enine + cholesteryl 3-beta-D-glucoside [RHEA:70315]
  beta-D-glucosyl-N-dodecanoylsphing-4-enine + cholesterol = N-dodecanoylsphing-4-enine + cholesteryl 3-beta-D-glucoside [RHEA:70307]
  beta-D-xylosyl-(1<->1')-N-(9Z-octadecenoyl)-sphing-4-enine + cholesterol = cholesteryl 3-beta-D-xyloside + N-(9Z-octadecenoyl)-sphing-4-enine [RHEA:70251]
  beta-D-glucosyl-(1<->1)-N-octadecanoylsphing-4-enine + cholesterol = cholesteryl 3-beta-D-glucoside + N-octadecanoylsphing-4-enine [RHEA:70311]
Member: glucosylceramidase (EC 3.2.1.45); galactosylceramidase (EC 3.2.1.46). Genes: GBA1 (A0A8C7K7J1)
  cholesteryl 3-beta-D-glucoside + H2O = cholesterol + D-glucose [RHEA:11956]
  beta-D-glucosyl-N-(9Z-octadecenoyl)-sphing-4E-enine + cholesterol = N-(9Z-octadecenoyl)-sphing-4-enine + cholesteryl 3-beta-D-glucoside [RHEA:58324]
  1-(beta-D-galactosyl)-N-dodecanoylsphing-4-enine + cholesterol = cholesteryl 3-beta-D-galactoside + N-dodecanoylsphing-4-enine [RHEA:70255]
  a beta-D-galactosyl-(1<->1')-N-acylsphing-4-enine + cholesterol = cholesteryl 3-beta-D-galactoside + an N-acylsphing-4-enine [RHEA:70235]
  a beta-D-glucosyl-(1<->1')-N-acylsphing-4-enine + H2O = an N-acylsphing-4-enine + D-glucose [RHEA:13269]
  a beta-D-glucosyl-(1<->1')-N-acylsphing-4-enine + cholesterol = cholesteryl 3-beta-D-glucoside + an N-acylsphing-4-enine [RHEA:58264]
  a beta-D-galactosyl-(1<->1')-N-acylsphing-4-enine + H2O = D-galactose + an N-acylsphing-4-enine [RHEA:14297]
  beta-D-glucosyl-N-dodecanoylsphing-4-enine + cholesterol = N-dodecanoylsphing-4-enine + cholesteryl 3-beta-D-glucoside [RHEA:70307]
  a beta-D-xylosyl-(1<->1')-N-acylsphing-4-enine + cholesterol = cholesteryl 3-beta-D-xyloside + an N-acylsphing-4-enine [RHEA:70239]
  beta-D-glucosyl-N-octanoylsphing-4E-enine + cholesterol = N-octanoylsphing-4-enine + cholesteryl 3-beta-D-glucoside [RHEA:70303]
  beta-D-glucosyl-(1<->1')-N-(15Z-tetracosenoyl)-sphing-4-enine + cholesterol = N-(15Z-tetracosenoyl)-sphing-4-enine + cholesteryl 3-beta-D-glucoside [RHEA:70315]
  beta-D-xylosyl-(1<->1')-N-(9Z-octadecenoyl)-sphing-4-enine + cholesterol = cholesteryl 3-beta-D-xyloside + N-(9Z-octadecenoyl)-sphing-4-enine [RHEA:70251]
  beta-D-glucosyl-(1<->1)-N-octadecanoylsphing-4-enine + cholesterol = cholesteryl 3-beta-D-glucoside + N-octadecanoylsphing-4-enine [RHEA:70311]
Member: glucosylceramidase (EC 3.2.1.45); galactosylceramidase (EC 3.2.1.46). Genes: ENSOKIG00005000826.1 (A0A8C7C569)
  a beta-D-glucosyl-(1<->1')-N-acylsphing-4-enine + H2O = an N-acylsphing-4-enine + D-glucose [RHEA:13269]
  a beta-D-glucosyl-(1<->1')-N-acylsphing-4-enine + cholesterol = cholesteryl 3-beta-D-glucoside + an N-acylsphing-4-enine [RHEA:58264]
  a beta-D-galactosyl-(1<->1')-N-acylsphing-4-enine + H2O = D-galactose + an N-acylsphing-4-enine [RHEA:14297]
  1-(beta-D-galactosyl)-N-dodecanoylsphing-4-enine + cholesterol = cholesteryl 3-beta-D-galactoside + N-dodecanoylsphing-4-enine [RHEA:70255]
  a beta-D-galactosyl-(1<->1')-N-acylsphing-4-enine + cholesterol = cholesteryl 3-beta-D-galactoside + an N-acylsphing-4-enine [RHEA:70235]
  beta-D-glucosyl-N-(9Z-octadecenoyl)-sphing-4E-enine + cholesterol = N-(9Z-octadecenoyl)-sphing-4-enine + cholesteryl 3-beta-D-glucoside [RHEA:58324]
  cholesteryl 3-beta-D-glucoside + H2O = cholesterol + D-glucose [RHEA:11956]
  beta-D-glucosyl-N-octanoylsphing-4E-enine + cholesterol = N-octanoylsphing-4-enine + cholesteryl 3-beta-D-glucoside [RHEA:70303]
  beta-D-glucosyl-(1<->1')-N-(15Z-tetracosenoyl)-sphing-4-enine + cholesterol = N-(15Z-tetracosenoyl)-sphing-4-enine + cholesteryl 3-beta-D-glucoside [RHEA:70315]
  beta-D-glucosyl-N-dodecanoylsphing-4-enine + cholesterol = N-dodecanoylsphing-4-enine + cholesteryl 3-beta-D-glucoside [RHEA:70307]
  beta-D-glucosyl-(1<->1)-N-octadecanoylsphing-4-enine + cholesterol = cholesteryl 3-beta-D-glucoside + N-octadecanoylsphing-4-enine [RHEA:70311]
  a beta-D-xylosyl-(1<->1')-N-acylsphing-4-enine + cholesterol = cholesteryl 3-beta-D-xyloside + an N-acylsphing-4-enine [RHEA:70239]
  beta-D-xylosyl-(1<->1')-N-(9Z-octadecenoyl)-sphing-4-enine + cholesterol = cholesteryl 3-beta-D-xyloside + N-(9Z-octadecenoyl)-sphing-4-enine [RHEA:70251]
Member: galactosylceramidase (EC 3.2.1.46); glucosylceramidase (EC 3.2.1.45). Genes: GBA1 (A0A8C7N1Y3)
  a beta-D-galactosyl-(1<->1')-N-acylsphing-4-enine + H2O = D-galactose + an N-acylsphing-4-enine [RHEA:14297]
  cholesteryl 3-beta-D-glucoside + H2O = cholesterol + D-glucose [RHEA:11956]
  a beta-D-glucosyl-(1<->1')-N-acylsphing-4-enine + H2O = an N-acylsphing-4-enine + D-glucose [RHEA:13269]
  a beta-D-galactosyl-(1<->1')-N-acylsphing-4-enine + cholesterol = cholesteryl 3-beta-D-galactoside + an N-acylsphing-4-enine [RHEA:70235]
  1-(beta-D-galactosyl)-N-dodecanoylsphing-4-enine + cholesterol = cholesteryl 3-beta-D-galactoside + N-dodecanoylsphing-4-enine [RHEA:70255]
  beta-D-glucosyl-N-(9Z-octadecenoyl)-sphing-4E-enine + cholesterol = N-(9Z-octadecenoyl)-sphing-4-enine + cholesteryl 3-beta-D-glucoside [RHEA:58324]
  a beta-D-glucosyl-(1<->1')-N-acylsphing-4-enine + cholesterol = cholesteryl 3-beta-D-glucoside + an N-acylsphing-4-enine [RHEA:58264]
  a beta-D-xylosyl-(1<->1')-N-acylsphing-4-enine + cholesterol = cholesteryl 3-beta-D-xyloside + an N-acylsphing-4-enine [RHEA:70239]
  beta-D-xylosyl-(1<->1')-N-(9Z-octadecenoyl)-sphing-4-enine + cholesterol = cholesteryl 3-beta-D-xyloside + N-(9Z-octadecenoyl)-sphing-4-enine [RHEA:70251]
  beta-D-glucosyl-N-dodecanoylsphing-4-enine + cholesterol = N-dodecanoylsphing-4-enine + cholesteryl 3-beta-D-glucoside [RHEA:70307]
  beta-D-glucosyl-(1<->1)-N-octadecanoylsphing-4-enine + cholesterol = cholesteryl 3-beta-D-glucoside + N-octadecanoylsphing-4-enine [RHEA:70311]
  beta-D-glucosyl-N-octanoylsphing-4E-enine + cholesterol = N-octanoylsphing-4-enine + cholesteryl 3-beta-D-glucoside [RHEA:70303]
  beta-D-glucosyl-(1<->1')-N-(15Z-tetracosenoyl)-sphing-4-enine + cholesterol = N-(15Z-tetracosenoyl)-sphing-4-enine + cholesteryl 3-beta-D-glucoside [RHEA:70315]
Member. Genes: LOC109882842 (A0A8C7GUP8), LOC109886182 (A0A8C7K2R7), LOC116359737 (A0A8C7KVP1)
  cholesterol(in) = cholesterol(out) [RHEA:39747]
Member: adrenodoxin-NADP(+) reductase (EC 1.18.1.6). Genes: FDXR (A0A8C7KGV8)
  2 reduced [adrenodoxin] + NADP(+) + H(+) = 2 oxidized [adrenodoxin] + NADPH [RHEA:42312]
Member: galactosylceramidase (EC 3.2.1.46); glucosylceramidase (EC 3.2.1.45). Genes: ENSOKIG00005000826.1 (A0A8C7CAQ2)
  beta-D-glucosyl-N-(9Z-octadecenoyl)-sphing-4E-enine + cholesterol = N-(9Z-octadecenoyl)-sphing-4-enine + cholesteryl 3-beta-D-glucoside [RHEA:58324]
  a beta-D-galactosyl-(1<->1')-N-acylsphing-4-enine + cholesterol = cholesteryl 3-beta-D-galactoside + an N-acylsphing-4-enine [RHEA:70235]
  a beta-D-glucosyl-(1<->1')-N-acylsphing-4-enine + cholesterol = cholesteryl 3-beta-D-glucoside + an N-acylsphing-4-enine [RHEA:58264]
  a beta-D-galactosyl-(1<->1')-N-acylsphing-4-enine + H2O = D-galactose + an N-acylsphing-4-enine [RHEA:14297]
  cholesteryl 3-beta-D-glucoside + H2O = cholesterol + D-glucose [RHEA:11956]
  1-(beta-D-galactosyl)-N-dodecanoylsphing-4-enine + cholesterol = cholesteryl 3-beta-D-galactoside + N-dodecanoylsphing-4-enine [RHEA:70255]
  a beta-D-glucosyl-(1<->1')-N-acylsphing-4-enine + H2O = an N-acylsphing-4-enine + D-glucose [RHEA:13269]
  beta-D-glucosyl-(1<->1)-N-octadecanoylsphing-4-enine + cholesterol = cholesteryl 3-beta-D-glucoside + N-octadecanoylsphing-4-enine [RHEA:70311]
  beta-D-xylosyl-(1<->1')-N-(9Z-octadecenoyl)-sphing-4-enine + cholesterol = cholesteryl 3-beta-D-xyloside + N-(9Z-octadecenoyl)-sphing-4-enine [RHEA:70251]
  beta-D-glucosyl-N-dodecanoylsphing-4-enine + cholesterol = N-dodecanoylsphing-4-enine + cholesteryl 3-beta-D-glucoside [RHEA:70307]
  a beta-D-xylosyl-(1<->1')-N-acylsphing-4-enine + cholesterol = cholesteryl 3-beta-D-xyloside + an N-acylsphing-4-enine [RHEA:70239]
  beta-D-glucosyl-N-octanoylsphing-4E-enine + cholesterol = N-octanoylsphing-4-enine + cholesteryl 3-beta-D-glucoside [RHEA:70303]
  beta-D-glucosyl-(1<->1')-N-(15Z-tetracosenoyl)-sphing-4-enine + cholesterol = N-(15Z-tetracosenoyl)-sphing-4-enine + cholesteryl 3-beta-D-glucoside [RHEA:70315]
Member: galactosylceramidase (EC 3.2.1.46); glucosylceramidase (EC 3.2.1.45). Genes: GBA1 (A0A8C7K6Z3)
  beta-D-glucosyl-N-(9Z-octadecenoyl)-sphing-4E-enine + cholesterol = N-(9Z-octadecenoyl)-sphing-4-enine + cholesteryl 3-beta-D-glucoside [RHEA:58324]
  1-(beta-D-galactosyl)-N-dodecanoylsphing-4-enine + cholesterol = cholesteryl 3-beta-D-galactoside + N-dodecanoylsphing-4-enine [RHEA:70255]
  a beta-D-glucosyl-(1<->1')-N-acylsphing-4-enine + cholesterol = cholesteryl 3-beta-D-glucoside + an N-acylsphing-4-enine [RHEA:58264]
  a beta-D-galactosyl-(1<->1')-N-acylsphing-4-enine + H2O = D-galactose + an N-acylsphing-4-enine [RHEA:14297]
  a beta-D-galactosyl-(1<->1')-N-acylsphing-4-enine + cholesterol = cholesteryl 3-beta-D-galactoside + an N-acylsphing-4-enine [RHEA:70235]
  cholesteryl 3-beta-D-glucoside + H2O = cholesterol + D-glucose [RHEA:11956]
  a beta-D-glucosyl-(1<->1')-N-acylsphing-4-enine + H2O = an N-acylsphing-4-enine + D-glucose [RHEA:13269]
  beta-D-glucosyl-(1<->1)-N-octadecanoylsphing-4-enine + cholesterol = cholesteryl 3-beta-D-glucoside + N-octadecanoylsphing-4-enine [RHEA:70311]
  beta-D-xylosyl-(1<->1')-N-(9Z-octadecenoyl)-sphing-4-enine + cholesterol = cholesteryl 3-beta-D-xyloside + N-(9Z-octadecenoyl)-sphing-4-enine [RHEA:70251]
  a beta-D-xylosyl-(1<->1')-N-acylsphing-4-enine + cholesterol = cholesteryl 3-beta-D-xyloside + an N-acylsphing-4-enine [RHEA:70239]
  beta-D-glucosyl-N-octanoylsphing-4E-enine + cholesterol = N-octanoylsphing-4-enine + cholesteryl 3-beta-D-glucoside [RHEA:70303]
  beta-D-glucosyl-(1<->1')-N-(15Z-tetracosenoyl)-sphing-4-enine + cholesterol = N-(15Z-tetracosenoyl)-sphing-4-enine + cholesteryl 3-beta-D-glucoside [RHEA:70315]
  beta-D-glucosyl-N-dodecanoylsphing-4-enine + cholesterol = N-dodecanoylsphing-4-enine + cholesteryl 3-beta-D-glucoside [RHEA:70307]
Member: galactosylceramidase (EC 3.2.1.46); glucosylceramidase (EC 3.2.1.45). Genes: GBA1 (A0A8C7K5R6)
  a beta-D-galactosyl-(1<->1')-N-acylsphing-4-enine + cholesterol = cholesteryl 3-beta-D-galactoside + an N-acylsphing-4-enine [RHEA:70235]
  a beta-D-galactosyl-(1<->1')-N-acylsphing-4-enine + H2O = D-galactose + an N-acylsphing-4-enine [RHEA:14297]
  1-(beta-D-galactosyl)-N-dodecanoylsphing-4-enine + cholesterol = cholesteryl 3-beta-D-galactoside + N-dodecanoylsphing-4-enine [RHEA:70255]
  beta-D-glucosyl-N-(9Z-octadecenoyl)-sphing-4E-enine + cholesterol = N-(9Z-octadecenoyl)-sphing-4-enine + cholesteryl 3-beta-D-glucoside [RHEA:58324]
  a beta-D-glucosyl-(1<->1')-N-acylsphing-4-enine + cholesterol = cholesteryl 3-beta-D-glucoside + an N-acylsphing-4-enine [RHEA:58264]
  a beta-D-glucosyl-(1<->1')-N-acylsphing-4-enine + H2O = an N-acylsphing-4-enine + D-glucose [RHEA:13269]
  cholesteryl 3-beta-D-glucoside + H2O = cholesterol + D-glucose [RHEA:11956]
  beta-D-xylosyl-(1<->1')-N-(9Z-octadecenoyl)-sphing-4-enine + cholesterol = cholesteryl 3-beta-D-xyloside + N-(9Z-octadecenoyl)-sphing-4-enine [RHEA:70251]
  beta-D-glucosyl-(1<->1)-N-octadecanoylsphing-4-enine + cholesterol = cholesteryl 3-beta-D-glucoside + N-octadecanoylsphing-4-enine [RHEA:70311]
  beta-D-glucosyl-N-dodecanoylsphing-4-enine + cholesterol = N-dodecanoylsphing-4-enine + cholesteryl 3-beta-D-glucoside [RHEA:70307]
  a beta-D-xylosyl-(1<->1')-N-acylsphing-4-enine + cholesterol = cholesteryl 3-beta-D-xyloside + an N-acylsphing-4-enine [RHEA:70239]
  beta-D-glucosyl-N-octanoylsphing-4E-enine + cholesterol = N-octanoylsphing-4-enine + cholesteryl 3-beta-D-glucoside [RHEA:70303]
  beta-D-glucosyl-(1<->1')-N-(15Z-tetracosenoyl)-sphing-4-enine + cholesterol = N-(15Z-tetracosenoyl)-sphing-4-enine + cholesteryl 3-beta-D-glucoside [RHEA:70315]
Member: glucosylceramidase (EC 3.2.1.45); galactosylceramidase (EC 3.2.1.46). Genes: GBA1 (A0A8C7JZL5)
  1-(beta-D-galactosyl)-N-dodecanoylsphing-4-enine + cholesterol = cholesteryl 3-beta-D-galactoside + N-dodecanoylsphing-4-enine [RHEA:70255]
  a beta-D-galactosyl-(1<->1')-N-acylsphing-4-enine + cholesterol = cholesteryl 3-beta-D-galactoside + an N-acylsphing-4-enine [RHEA:70235]
  beta-D-glucosyl-N-(9Z-octadecenoyl)-sphing-4E-enine + cholesterol = N-(9Z-octadecenoyl)-sphing-4-enine + cholesteryl 3-beta-D-glucoside [RHEA:58324]
  cholesteryl 3-beta-D-glucoside + H2O = cholesterol + D-glucose [RHEA:11956]
  a beta-D-glucosyl-(1<->1')-N-acylsphing-4-enine + H2O = an N-acylsphing-4-enine + D-glucose [RHEA:13269]
  a beta-D-galactosyl-(1<->1')-N-acylsphing-4-enine + H2O = D-galactose + an N-acylsphing-4-enine [RHEA:14297]
  a beta-D-glucosyl-(1<->1')-N-acylsphing-4-enine + cholesterol = cholesteryl 3-beta-D-glucoside + an N-acylsphing-4-enine [RHEA:58264]
  beta-D-xylosyl-(1<->1')-N-(9Z-octadecenoyl)-sphing-4-enine + cholesterol = cholesteryl 3-beta-D-xyloside + N-(9Z-octadecenoyl)-sphing-4-enine [RHEA:70251]
  beta-D-glucosyl-(1<->1)-N-octadecanoylsphing-4-enine + cholesterol = cholesteryl 3-beta-D-glucoside + N-octadecanoylsphing-4-enine [RHEA:70311]
  beta-D-glucosyl-N-octanoylsphing-4E-enine + cholesterol = N-octanoylsphing-4-enine + cholesteryl 3-beta-D-glucoside [RHEA:70303]
  beta-D-glucosyl-(1<->1')-N-(15Z-tetracosenoyl)-sphing-4-enine + cholesterol = N-(15Z-tetracosenoyl)-sphing-4-enine + cholesteryl 3-beta-D-glucoside [RHEA:70315]
  beta-D-glucosyl-N-dodecanoylsphing-4-enine + cholesterol = N-dodecanoylsphing-4-enine + cholesteryl 3-beta-D-glucoside [RHEA:70307]
  a beta-D-xylosyl-(1<->1')-N-acylsphing-4-enine + cholesterol = cholesteryl 3-beta-D-xyloside + an N-acylsphing-4-enine [RHEA:70239]

Pathway: cholesterol metabolism (steroid metabolism) in Oncorhynchus kisutch.
